One subsystem of EMBL GEMs Halobacillus massiliensis Marseille P3554, a genome-scale metabolic model of Halobacillus massiliensis Marseille P3554: 6 reactions and 7 genes.
The model file names no subsystems; reactions are grouped by the subsystem or pathway that their identifiers have in BiGG, VMH, KEGG or MetaCyc, so a group may be only a fragment of its pathway.

reaction | equation | compartment | EC | gene rule | PMID
Isocitrate lyase | Isocitrate → Glyoxylate + Succinate | cytosol | 4.1.3.1 | WP_082233445.1 | -
Malate synthase | Acetyl-CoA + Glyoxylate + H2O → CoA + H+ + L-Malate | cytosol | 2.3.3.9 | WP_082234391.1 | -
Malic enzyme (NADP) | L-Malate + NADP+ → CO2 + NADPH + Pyruvate | cytosol | 1.1.1.40 | WP_082233605.1 | -
Inorganic diphosphatase | H2O + Diphosphate → H+ + 2 Phosphate | cytosol | 3.6.1.1 | WP_082233600.1 or WP_082234370.1 | -
Phosphoenolpyruvate carboxylase | CO2 + H2O + Phosphoenolpyruvate → H+ + Oxaloacetate + Phosphate | cytosol | 4.1.1.31 | WP_082233915.1 | -
Phosphoenolpyruvate carboxykinase | ATP + Oxaloacetate → ADP + CO2 + Phosphoenolpyruvate | cytosol | 4.1.1.49 | WP_082233538.1 | -

Subsystem: Anaplerotic Reactions